Protein export - Tumebacillus avium
KEGG pathway tum03060
Organism: Tumebacillus avium (Prokaryotes > Bacteria > Bacilli > Tumebacillus)
Projected from a reference pathway through KEGG orthologs, so not all of it need apply to this organism.
Class: Genetic Information Processing > Folding, sorting and degradation

Genes
CBW65_08420: preprotein translocase subunit SecY [K03076]
CBW65_08250: preprotein translocase subunit SecE [K03073]
CBW65_10990: preprotein translocase subunit SecG [K03075]
CBW65_23800: protein translocase subunit SecD [K03072]
CBW65_23795: protein translocase subunit SecF [K03074]
CBW65_23835: preprotein translocase subunit YajC [K03210]
CBW65_07135: preprotein translocase YidC [K03217]
CBW65_01175: hypothetical protein [K03217]
CBW65_08570: preprotein translocase subunit SecA [K03070; EC 7.4.2.8]
CBW65_16660: signal recognition particle protein [K03106; EC 3.6.5.4]
ffs (CBW65_07310): signal recognition particle sRNA large type [K01983]
CBW65_16650: signal recognition particle-docking protein FtsY [K03110]
CBW65_12480: twin-arginine translocase TatA/TatE family subunit [K03116]
CBW65_08985: twin-arginine translocase TatA/TatE family subunit [K03116]
CBW65_22400: twin-arginine translocase TatA/TatE family subunit [K03116]
CBW65_08990: twin-arginine translocase subunit TatC [K03118]
CBW65_20595: signal peptidase I [K03100; EC 3.4.21.89]
CBW65_09175: signal peptidase I [K03100; EC 3.4.21.89]
CBW65_09180: signal peptidase I [K03100; EC 3.4.21.89]
CBW65_16760: signal peptidase I [K03100; EC 3.4.21.89]
CBW65_15525: signal peptidase II [K03101; EC 3.4.23.36]
CBW65_16225: signal peptidase II [K03101; EC 3.4.23.36]
CBW65_07820: signal peptidase I [K13280; EC 3.4.21.89]
